# D-Amino acid metabolism - Swingsia samuiensis
KEGG pathway ssam00470
Organism: Swingsia samuiensis (Prokaryotes > Bacteria > Alphaproteobacteria > Swingsia)
The steps and any description are KEGG's general ones. This genome's genes are matched to them by orthology.
Class: Metabolism > Metabolism of other amino acids

Reactions:
- L-Alanine <=> D-Alanine (R00401, EC 5.1.1.1). Catalysed by alanine racemase: alr (E3D00_03905).
- D-Alanine => D-Alanyl-D-alanine. ATP + 2 D-Alanine <=> ADP + Orthophosphate + D-Alanyl-D-alanine (R01150, EC 6.3.2.4). Catalysed by D-alanine-D-alanine ligase: E3D00_00830.
- D-Glutamine => D-Glutamate. D-Glutamine + H2O <=> D-Glutamate + Ammonia (R01579, EC 3.5.1.2). Catalysed by glutaminase: E3D00_09190; phosphoribosylformylglycinamidine synthase subunit PurQ / glutaminase: purQ (E3D00_09880).
- D-Glutamate => UDP-N-acetylmuramoyl-L-alanyl-D-glutamate. ATP + UDP-N-acetylmuramoyl-L-alanine + D-Glutamate <=> ADP + Orthophosphate + UDP-N-acetylmuramoyl-L-alanyl-D-glutamate (R02783, EC 6.3.2.9). Catalysed by UDP-N-acetylmuramoylalanine--D-glutamate ligase: murD (E3D00_00805).
- L-Glutamate <=> D-Glutamate (R00260, EC 5.1.1.3). Catalysed by glutamate racemase: murI (E3D00_08895).
- D-Phenylalanine => Phenylpyruvate. D-Phenylalanine + H2O + Quinone <=> Phenylpyruvate + Ammonia + Hydroquinone (R01374, EC 1.4.5.1). Catalysed by D-amino-acid dehydrogenase: E3D00_03065.
- LL-2,6-Diaminoheptanedioate <=> meso-2,6-Diaminoheptanedioate (R02735, EC 5.1.1.7). Catalysed by diaminopimelate epimerase: E3D00_06305.
- meso-2,6-Diaminoheptanedioate => L-Lysine. meso-2,6-Diaminoheptanedioate <=> L-Lysine + CO2 (R00451, EC 4.1.1.20). Catalysed by diaminopimelate decarboxylase: lysA (E3D00_08640).
